CMP-3-deoxy-D-manno-octulosonate biosynthesis in Flavobacterium haoranii

Class: Nucleotide-sugar biosynthesis. Proteins placed by automatic annotation (unreviewed entries).

Sub-pathway: CMP-3-deoxy-D-manno-octulosonate from 3-deoxy-D-manno-octulosonate and CTP
Step 1 of 1: 3-deoxy-manno-octulosonate cytidylyltransferase (EC 2.7.7.38). Genes: kdsB (SAMN05444337_1727, A0A1M6I198)
  3-deoxy-alpha-D-manno-oct-2-ulosonate + CTP = CMP-3-deoxy-beta-D-manno-octulosonate + diphosphate [RHEA:23448]
